Pyrimidine biosynthesis in Candidatus Moranella endobia PCVAL

Genome GCF_000364725.1 (Gammaproteobacteria); 1 of 10 orthologous groups present.

- Adk, Adenylate kinase (COG0563; EC 2.7.4.3): MPC_RS01805 (WP_013975473.1, 217 aa)
Not found in this genome: PyrB (COG0540), PyrC (COG0418), AllB (COG0044), PyrD (COG0167), PyrE (COG0461), PyrF (COG0284), PyrH (COG0528), Ndk (COG0105), PyrG (COG0504)
